Ubiquinone and other terpenoid-quinone biosynthesis - Tachysurus fulvidraco (yellow catfish)
KEGG pathway tfd00130
Organism: Tachysurus fulvidraco (yellow catfish) (Eukaryotes > Animals > Fishes > Siluriformes)
The steps and any description are KEGG's general ones. This genome's genes are matched to them by orthology.
Class: Metabolism > Metabolism of cofactors and vitamins

Ubiquinone (UQ), also called coenzyme Q, and plastoquinone (PQ) are electron carriers in oxidative phosphorylation and photosynthesis, respectively. The quinoid nucleus of ubiquinone is derived from the shikimate pathway; 4-hydroxybenzoate is directly formed from chorismate in bacteria, while it can be formed from either chorismate or tyrosine in yeast. The following biosynthesis of terpenoid moiety involves reactions of prenylation, decarboxylation, and three hydroxylations alternating with three methylations. The order of these reactions are somewhat different between bacteria and yeast. Phylloquinone (vitamin K1), menaquinone (vitamin K2), and tocopherol (vitamin E) are fat-soluble vitamins. Phylloquinone is a compound present in all photosynthetic plants serving as a cofactor for photosystem I-mediated electron transport. Menaquinone is an obligatory component of the electron-transfer pathway in bacteria.

Ubiquinone biosynthesis, eukaryotes, 4-hydroxybenzoate + polyprenyl-PP => ubiquinone (module M00128, complete in this genome):
Step 1: 4-Hydroxybenzoate + all-trans-Polyprenyl diphosphate => 4-Hydroxy-3-polyprenylbenzoate. all-trans-Polyprenyl diphosphate + 4-Hydroxybenzoate <=> 4-Hydroxy-3-polyprenylbenzoate + Diphosphate (R05000, EC 2.5.1.39). Catalysed by 4-hydroxybenzoate polyprenyltransferase: coq2 (113637605).
Step 2: 4-Hydroxy-3-polyprenylbenzoate => 3,4-Dihydroxy-5-polyprenylbenzoate. 4-Hydroxy-3-polyprenylbenzoate + 2 Reduced [2Fe-2S] ferredoxin + Oxygen + 2 H+ <=> 3,4-Dihydroxy-5-polyprenylbenzoate + 2 Oxidized [2Fe-2S] ferredoxin + H2O (R08770, EC 1.14.15.45). Catalysed by 4-hydroxy-3-polyprenylbenzoate 5-hydroxylase / 2-methoxy-6-polyprenylphenol 4-hydroxylase: coq6 (113659582).
Step 3: 3,4-Dihydroxy-5-polyprenylbenzoate => 3-Methoxy-4-hydroxy-5-polyprenylbenzoate. 3,4-Dihydroxy-5-polyprenylbenzoate + S-Adenosyl-L-methionine <=> 3-Methoxy-4-hydroxy-5-polyprenylbenzoate + S-Adenosyl-L-homocysteine (R08771, EC 2.1.1.114). Catalysed by polyprenyldihydroxybenzoate methyltransferase / 3-demethylubiquinol 3-O-methyltransferase: coq3 (113640282).
Step 4: 3-Methoxy-4-hydroxy-5-polyprenylbenzoate => 2-Polyprenyl-6-methoxyphenol. 3-Methoxy-4-hydroxy-5-polyprenylbenzoate <=> 2-Polyprenyl-6-methoxyphenol + CO2 (R08772, EC 4.1.1.130). Catalysed by 4-hydroxy-3-methoxy-5-polyprenylbenzoate decarboxylase: coq4 (113641063).
Step 5: 2-Polyprenyl-6-methoxyphenol => 2-Methoxy-6-all-trans-polyprenyl-1,4-benzoquinol. 2-Polyprenyl-6-methoxyphenol + 2 Reduced [2Fe-2S] ferredoxin + Oxygen + 2 H+ <=> 2-Methoxy-6-all-trans-polyprenyl-1,4-benzoquinol + 2 Oxidized [2Fe-2S] ferredoxin + H2O (R13426, EC 1.14.15.46). Catalysed by 4-hydroxy-3-polyprenylbenzoate 5-hydroxylase / 2-methoxy-6-polyprenylphenol 4-hydroxylase: coq6.
Step 6: 2-Methoxy-6-all-trans-polyprenyl-1,4-benzoquinol => 5-Methoxy-2-methyl-3-(all-trans-polyprenyl)benzene-1,4-diol. S-Adenosyl-L-methionine + 2-Methoxy-6-all-trans-polyprenyl-1,4-benzoquinol <=> S-Adenosyl-L-homocysteine + 5-Methoxy-2-methyl-3-(all-trans-polyprenyl)benzene-1,4-diol (R09737, EC 2.1.1.201). Catalysed by 2-methoxy-6-polyprenyl-1,4-benzoquinol methylase: coq5 (113653244).
Step 7: 5-Methoxy-2-methyl-3-(all-trans-polyprenyl)benzene-1,4-diol <=> 2-Polyprenyl-3-methyl-6-methoxy-1,4-benzoquinone. Reaction R13456. No gene is listed for this step.
Step 8: 2-Polyprenyl-3-methyl-6-methoxy-1,4-benzoquinone => 2-Polyprenyl-3-methyl-5-hydroxy-6-methoxy-1,4-benzoquinone. 2-Polyprenyl-3-methyl-6-methoxy-1,4-benzoquinone + NADH + Oxygen <=> 2-Polyprenyl-3-methyl-5-hydroxy-6-methoxy-1,4-benzoquinone + NAD+ + H2O (R13408, EC 1.14.13.253). Catalysed by 3-demethoxyubiquinone 3-hydroxylase (NADH): coq7 (113651161).
Step 9: 2-Polyprenyl-3-methyl-5-hydroxy-6-methoxy-1,4-benzoquinone <=> Ubiquinone. 2-Polyprenyl-3-methyl-5-hydroxy-6-methoxy-1,4-benzoquinone + S-Adenosyl-L-methionine <=> Ubiquinone + S-Adenosyl-L-homocysteine (R08781, EC 2.1.1.64). Catalysed by polyprenyldihydroxybenzoate methyltransferase / 3-demethylubiquinol 3-O-methyltransferase: coq3.

Further reactions:
- 5-Methoxy-2-methyl-3-(all-trans-polyprenyl)benzene-1,4-diol => 3-Demethylubiquinol. 5-Methoxy-2-methyl-3-(all-trans-polyprenyl)benzene-1,4-diol + Reduced acceptor + Oxygen <=> 3-Demethylubiquinol + Acceptor + H2O (R12067, EC 1.14.99.60). Catalysed by 3-demethoxyubiquinol 3-hydroxylase: coq7.
- Phylloquinol => Vitamin K1 epoxide. Gla protein + Vitamin K1 epoxide + H2O <=> Gla protein precursor + Phylloquinol + CO2 + Oxygen (R05144, EC 4.1.1.90). Catalysed by vitamin K-dependent gamma-carboxylase: ggcx (113661292).
- Vitamin K1 epoxide => Phylloquinone. Phylloquinone + Oxidized dithiothreitol + H2O <=> Vitamin K1 epoxide + Dithiothreitol (R03511, EC 1.17.4.4). Catalysed by vitamin-K-epoxide reductase (warfarin-sensitive): vkorc1l1 (113637233), vkorc1 (113653535).
- Phylloquinone => Phylloquinol. Phylloquinone + NADH + H+ <=> Phylloquinol + NAD+ (R03816, EC 1.6.5.2). Catalysed by NAD(P)H dehydrogenase (quinone): nqo1 (113646640).
- Links 2-Polyprenyl-3-methyl-6-methoxy-1,4-benzoquinone and 2-Polyprenyl-3-methyl-5-hydroxy-6-methoxy-1,4-benzoquinone. 2-Polyprenyl-3-methyl-6-methoxy-1,4-benzoquinone + Reduced acceptor + Oxygen <=> 2-Polyprenyl-3-methyl-5-hydroxy-6-methoxy-1,4-benzoquinone + Acceptor + H2O (R08775, EC 1.14.13.-). Catalysed by 3-demethoxyubiquinol 3-hydroxylase: coq7.
- Menaquinol => 2,3-Epoxymenaquinone. 2,3-Epoxymenaquinone + Gla protein + H2O <=> Menaquinol + Gla protein precursor + CO2 + Oxygen (R09991, EC 4.1.1.90). Catalysed by vitamin K-dependent gamma-carboxylase: ggcx.
- 2,3-Epoxymenaquinone => Menaquinone. 2,3-Epoxymenaquinone + Dithiothreitol <=> Menaquinone + Oxidized dithiothreitol + H2O (R09992, EC 1.17.4.4). Catalysed by vitamin-K-epoxide reductase (warfarin-sensitive): vkorc1l1, vkorc1.
- Menaquinone => Menaquinol. Menaquinone + H+ + NADH <=> Menaquinol + NAD+ (R02964, EC 1.6.5.2). Catalysed by NAD(P)H dehydrogenase (quinone): nqo1.
- L-Tyrosine => 3-(4-Hydroxyphenyl)pyruvate. L-Tyrosine + 2-Oxoglutarate <=> 3-(4-Hydroxyphenyl)pyruvate + L-Glutamate (R00734, EC 2.6.1.5). Catalysed by tyrosine aminotransferase: tat (113652664).
- 3-(4-Hydroxyphenyl)pyruvate => Homogentisate. 3-(4-Hydroxyphenyl)pyruvate + Oxygen <=> Homogentisate + CO2 (R02521, EC 1.13.11.27). Catalysed by 4-hydroxyphenylpyruvate dioxygenase: hpda (113634126), hpdb (113644579).
- 2-Hexaprenyl-3-methyl-5-hydroxy-6-methoxy-1,4-benzoquinone => Ubiquinone. 2-Hexaprenyl-3-methyl-5-hydroxy-6-methoxy-1,4-benzoquinone + S-Adenosyl-L-methionine <=> Ubiquinone-6 + S-Adenosyl-L-homocysteine (R02175, EC 2.1.1.64). Catalysed by polyprenyldihydroxybenzoate methyltransferase / 3-demethylubiquinol 3-O-methyltransferase: coq3.
- S-Adenosyl-L-methionine + 3-Demethylubiquinone-9 <=> S-Adenosyl-L-homocysteine + Ubiquinone-9 (R07235, EC 2.1.1.64). Catalysed by polyprenyldihydroxybenzoate methyltransferase / 3-demethylubiquinol 3-O-methyltransferase: coq3.
- 2-Polyprenyl-6-methoxyphenol + Oxygen <=> 2-Polyprenyl-6-methoxy-1,4-benzoquinone + H2O (R08773, EC 1.14.13.-). Catalysed by 4-hydroxy-3-polyprenylbenzoate 5-hydroxylase / 2-methoxy-6-polyprenylphenol 4-hydroxylase: coq6.
- 2-Polyprenyl-6-methoxy-1,4-benzoquinone + S-Adenosyl-L-methionine <=> 2-Polyprenyl-3-methyl-6-methoxy-1,4-benzoquinone + S-Adenosyl-L-homocysteine (R08774). Catalysed by 2-methoxy-6-polyprenyl-1,4-benzoquinol methylase: coq5.

Modules complete in this genome:
- Ubiquinone biosynthesis, eukaryotes, 4-hydroxybenzoate + polyprenyl-PP => ubiquinone (M00128)
